Organism: Rattus norvegicus

Inferred computationally, by protein orthology, from the curated human pathway; names of forms and residue numbers follow that pathway's proteins.

Steps, following the curated links (steps without a link are placed after those that make their inputs):

Step 1. Activated PTK6 binds STAP2
Equation: STAP2 + phospho-Ptk6 {O4'-phospho-L-tyrosine at 342} -> p-Y342-PTK6:STAP2
Location: cytosol
Where:
  p-Y342-PTK6:STAP2 = complex of STAP2, phospho-Ptk6 {O4'-phospho-L-tyrosine at 342}
References, PMID: 19393627
Follows, from another pathway: ERBB2 promotes PTK6 autophosphorylation
Followed by: step 2

Step 2. BRK phosphorylates STAP2
Equation: ATP + p-Y342-PTK6:STAP2 -> ADP + p-Y342-PTK6:p-Y250-STAP2
Location: cytosol
Catalyst: p-Y342-PTK6:STAP2, protein tyrosine kinase activity (active unit: phospho-Ptk6 {O4'-phospho-L-tyrosine at 342}) (EC 2.7.10.2)
Where:
  p-Y342-PTK6:p-Y250-STAP2 = complex of phospho-Stap2, phospho-Ptk6 {O4'-phospho-L-tyrosine at 342}
  phospho-Stap2: with O4'-phospho-L-tyrosine at 250
References, PMID: 19393627
Followed by: step 3

Step 3. STAP2 recruits STAT3 to PTK6
Equation: STAT3 + p-Y342-PTK6:p-Y250-STAP2 -> p-Y342-PTK6:p-Y250-STAP2:STAT3
Location: cytosol
Where:
  p-Y342-PTK6:p-Y250-STAP2:STAT3 = complex of STAT3, p-Y342-PTK6:p-Y250-STAP2
References, PMID: 23352614, 12540842, 19393627, 19401194, 20929863
Followed by: step 4

Step 4. PTK6 phosphorylates STAT3
Equation: ATP + p-Y342-PTK6:p-Y250-STAP2:STAT3 -> phospho-Stat3(1-770) {O4'-phospho-L-tyrosine at 705} + ADP + p-Y342-PTK6:p-Y250-STAP2
Location: cytosol
Catalyst: p-Y342-PTK6:p-Y250-STAP2:STAT3, protein tyrosine kinase activity (active unit: phospho-Ptk6 {O4'-phospho-L-tyrosine at 342}) (EC 2.7.10.2)
References, PMID: 16568091, 20929863

Step 5. SOCS3 binds activated PTK6
Equation: SOCS3 + phospho-Ptk6 {O4'-phospho-L-tyrosine at 342} -> p-Y342-PTK6:SOCS3
Location: cytosol
Where:
  p-Y342-PTK6:SOCS3 = complex of SOCS3, phospho-Ptk6 {O4'-phospho-L-tyrosine at 342}
References, PMID: 16568091, 22547065
Follows, from another pathway: ERBB2 promotes PTK6 autophosphorylation

Members (4): Ptk6, Socs3, Stap2, Stat3

These steps make up the pathway: PTK6 Activates STAT3
Reactome R-RNO-8849474; GO: positive regulation of receptor signaling pathway via JAK-STAT (GO:0046427)

Part of: Signaling by PTK6

References, PMID: 16568091, 19393627, 20929863, 21205088